Flagellar assembly - Pseudomonas anuradhapurensis
KEGG pathway panh02040
Organism: Pseudomonas anuradhapurensis (Prokaryotes > Bacteria > other Gammaproteobacteria > Pseudomonas)
Derived from the reference map by orthology, which does not show that the pathway is active here.
Class: Cellular Processes > Cell motility

## Genes
fliE (HU763_017045): flagellar hook-basal body complex protein FliE [K02408]
fliF (HU763_017040): flagellar M-ring protein FliF [K02409]
fliG (HU763_017035): flagellar motor switch protein FliG [K02410]
fliH (HU763_017030): flagellar assembly protein FliH [K02411]
fliI (HU763_017025): flagellar protein export ATPase FliI [K02412; EC 7.4.2.8]
fliJ (HU763_017020): flagella biosynthesis chaperone FliJ [K02413]
HU763_017000: flagellar hook-length control protein FliK [K02414]
fliL (HU763_016995): flagellar basal body-associated protein FliL [K02415]
fliL (HU763_023615): flagellar basal body-associated protein FliL [K02415]
fliM (HU763_016990): flagellar motor switch protein FliM [K02416]
fliN (HU763_016985): flagellar motor switch protein FliN [K02417]
fliO (HU763_016980): flagellar biosynthetic protein FliO [K02418]
fliP (HU763_016975): flagellar type III secretion system pore protein FliP [K02419]
fliQ (HU763_016970): flagellar biosynthesis protein FliQ [K02420]
fliR (HU763_016965): flagellar type III secretion system protein FliR [K02421]
flhA (HU763_016955): flagellar biosynthesis protein FlhA [K02400]
flhB (HU763_016960): flagellar biosynthesis protein FlhB [K02401]
flgA (HU763_017210): flagellar basal body P-ring formation protein FlgA [K02386]
flgB (HU763_017195): flagellar basal body rod protein FlgB [K02387]
flgC (HU763_017190): flagellar basal body rod protein FlgC [K02388]
flgD (HU763_017185): flagellar hook assembly protein FlgD [K02389]
flgE (HU763_017180): flagellar hook protein FlgE [K02390]
HU763_017170: flagellar basal body rod protein FlgF [K02391]
flgG (HU763_017165): flagellar basal-body rod protein FlgG [K02392]
flgH (HU763_017160): flagellar basal body L-ring protein FlgH [K02393]
HU763_017155: flagellar basal body P-ring protein FlgI [K02394]
flgJ (HU763_017150): flagellar assembly peptidoglycan hydrolase FlgJ [K02395]
flgK (HU763_017145): flagellar hook-associated protein FlgK [K02396]
HU763_017140: flagellar hook-associated protein 3 [K02397]
HU763_019070: OmpA family protein [K21218]
HU763_017085: flagellin FliC [K02406]
fliD (HU763_017075): flagellar filament capping protein FliD [K02407]
fliS (HU763_017070): flagellar export chaperone FliS [K02422]
HU763_017065: flagellar protein FliT [K02423]
HU763_016915: flagellar motor protein [K02556]
motA (HU763_021975): flagellar motor stator protein MotA [K02556]
motD (HU763_016910): flagellar motor protein MotD [K02557]
motB (HU763_021970): flagellar motor protein MotB [K02557]
flgM (HU763_017215): flagellar biosynthesis anti-sigma factor FlgM [K02398]
HU763_017220: flagellar protein FlgN [K02399]
tcyJ (HU763_001035): cystine ABC transporter substrate-binding protein [K02424]
HU763_023330: transporter substrate-binding domain-containing protein [K02424]
rpoD (HU763_001875): RNA polymerase sigma factor RpoD [K03086]
fleQ (HU763_017060): transcriptional regulator FleQ [K10941]
HU763_004805: RNA polymerase factor sigma-54 [K03092]
HU763_017050: sigma-54 dependent transcriptional regulator [K10943]
HU763_016940: RNA polymerase sigma factor FliA [K02405]
